Pantothenate/CoA biosynthesis in Sedimenticola thiotaurini SIP-G1

Genome GCF_001007875.1 (Gammaproteobacteria); 7 of 13 orthologous groups present.

- PanB, Ketopantoate hydroxymethyltransferase (COG0413; EC 2.1.2.11): AAY24_RS02335 (WP_046858315.1, 265 aa)
- PanE, Ketopantoate reductase (COG1893; EC 1.1.1.169): AAY24_RS10535 (WP_046859651.1, 311 aa)
- GadA, Aspartate 1-decarboxylase (COG0076; EC 4.1.1.11): AAY24_RS00955 (WP_234422221.1, 553 aa), AAY24_RS16015 (WP_046860536.1, 478 aa)
- PanC, Pantothenate synthetase (pantoate--beta-alanine ligase, AMP-forming) (COG0414; EC 6.3.2.1): AAY24_RS02340 (WP_046858316.1, 283 aa)
- CoaBC, Phosphopantothenoylcysteine synthetase (COG0452; EC 4.1.1.36;EC 6.3.2.5): AAY24_RS11795 (WP_046859841.1, 402 aa)
- CoaD, Phosphopantetheine adenylyltransferase (COG0669; EC 2.7.7.3): AAY24_RS10115 (WP_046859586.1, 159 aa)
- CoaE, Dephospho-CoA kinase (COG0237; EC 2.7.1.24): AAY24_RS09360 (WP_046859461.1, 197 aa)
Not found in this genome: PanD (COG0853), aPPS (COG1701), CoaA (COG1072), PanK (COG5146), PoK (COG1829), CAB4 (COG1019)
